Gut microbiome atlas model msp_0614: Pentose phosphate pathway
Organism: unclassified Muribaculaceae (metagenomic species pangenome msp_0614)
12 reactions.
The model file names no subsystems; reactions are grouped by the subsystem or pathway that their identifiers have in BiGG, VMH, KEGG or MetaCyc, so a group may be only a fragment of its pathway.

reaction | equation | compartment | EC | gene rule | PMID
rxn00772: ATP:D-ribose 5-phosphotransferase | ATP + D-Ribose -> ADP + ribose-5-phosphate | cytosol | 2.7.1.15 | - | -
rxn00770: ATP:D-ribose-5-phosphate pyrophosphotransferase | ATP + ribose-5-phosphate -> AMP + PRPP | cytosol | 2.7.6.1 | - | -
rxn00777: D-Ribose-5-phosphate ketol-isomerase | ribose-5-phosphate <-> D-Ribulose5-phosphate | cytosol | 5.3.1.6 | - | -
rxn01116: D-Ribulose-5-phosphate 3-epimerase | D-Ribulose5-phosphate <-> D-Xylulose5-phosphate | cytosol | 5.1.3.1 | - | -
rxn03643: D-arabino-3-Hexulose 6-phosphate formaldehyde-lyase | Formaldehyde + D-Ribulose5-phosphate -> D-arabino-6-Phospho-hex-3-ulose | cytosol | 4.1.2.- | - | -
rxn00778: D-Ribose 1,5-phosphomutase | Ribose 1-phosphate <-> ribose-5-phosphate | cytosol | 5.4.2.2, 5.4.2.7 | - | -
rxn00784: 2-Deoxy-D-ribose-5-phosphate acetaldehyde-lyase | deoxyribose-5-phosphate <-> Acetaldehyde + Glyceraldehyde3-phosphate | cytosol | 4.1.2.4 | - | -
rxn01200: Sedoheptulose-7-phosphate:D-glyceraldehyde-3-phosphate | Glyceraldehyde3-phosphate + Sedoheptulose7-phosphate -> ribose-5-phosphate + D-Xylulose5-phosphate | cytosol | 2.2.1.1 | - | -
rxn03884: 2-dehydro-3-deoxy-D-gluconate-6-phosphate | 2-Keto-3-deoxy-6-phosphogluconate <-> Pyruvate + Glyceraldehyde3-phosphate | cytosol | 4.1.2.14 | - | -
rxn01108: beta-D-Glucose:NAD+ 1-oxoreductase | NAD + beta-D-Glucose <-> NADH + H+ + Gluconolactone | cytosol | 1.1.1.47 | - | -
rxn01109: beta-D-Glucose:NADP+ 1-oxoreductase | NADP + beta-D-Glucose <-> NADPH + H+ + Gluconolactone | cytosol | 1.1.1.47 | - | -
rxn08647: glycerate kinase | ATP + Glycerate -> ADP + 2-Phospho-D-glycerate | cytosol | 2.7.1.31 | - | -